# Protein modification > glycosylation > N-linked glycosylation > complex N-glycan maturation > class-I alpha-mannosidase I

Organism: Chara braunii
Source: MapMan bin assignment (PLAZA 5.0)

Genes assigned to this bin (1):
- CBR_g643

Identifier: 18.1.1.6.3
Parent bin: Protein modification > glycosylation > N-linked glycosylation > complex N-glycan maturation
